MapMan bin: Cytoskeleton organisation > microtubular network > Kinesin microtubule-based motor protein activities > motor protein (Kinesin-12)
Species: Spirodela polyrhiza
Database: MapMan bin assignment (PLAZA 5.0)
Identifier: 20.1.3.10
Parent bin: Cytoskeleton organisation > microtubular network > Kinesin microtubule-based motor protein activities

Genes assigned to this bin (5):
- Spipo13G0030100
- Spipo24G0021700
- Spipo3G0073000
- Spipo9G0007100
- Spipo9G0067400
